# Multi-process regulation > Programmed Cell Death (PCD) system > PCD suppressor (BI-1)

Organism: Vanilla planifolia
Source: MapMan bin assignment (PLAZA 5.0)

Genes assigned to this bin (2):
- HPP92_022270
- HPP92_022395

Identifier: 27.2.3
Parent bin: Multi-process regulation > Programmed Cell Death (PCD) system
